Organism: Metabacillus litoralis. Proteins placed by automatic annotation (unreviewed entries).

Sub-pathway: AMP from ADP
Step 1 of 1: adenylate kinase (EC 2.7.4.3). Genes: adk (A6K24_21120, A0A179T032), adk (FS935_20585, A0A5C6VLE5)
  AMP + ATP = 2 ADP [RHEA:12973]

Sub-pathway: AMP from adenine
Step 1 of 1: adenine phosphoribosyltransferase (EC 2.4.2.7). Genes: apt (A6K24_05480, A0A179SXF3), apt (FS935_13410, A0A5C6VZK1)
  AMP + diphosphate = 5-phospho-alpha-D-ribose 1-diphosphate + adenine [RHEA:16609]

Pathway: AMP biosynthesis via salvage pathway (purine metabolism) in Metabacillus litoralis.
